Organism: Oxyruncus cristatus. Proteins placed by automatic annotation (unreviewed entries).

Sub-pathway: pyridoxal 5'-phosphate from pyridoxal
Step 1 of 1: pyridoxal kinase (EC 2.7.1.35). Genes: Pdxk (OXYCRI_R05820, A0A7L0ZT09)
  pyridoxal + ATP = pyridoxal 5'-phosphate + ADP + H(+) [RHEA:10224]
  pyridoxamine + ATP = pyridoxamine 5'-phosphate + ADP + H(+) [RHEA:25104]
  pyridoxine + ATP = pyridoxine 5'-phosphate + ADP + H(+) [RHEA:25108]

Not placed at a step:
Other members. Genes: Pnpo (OXYCRI_R10143, A0A7L0ZDR4)

Pathway: pyridoxal 5'-phosphate salvage (cofactor metabolism) in Oxyruncus cristatus.
